Enzyme: Cdkl5
Organism: Mus musculus (translated from human by orthology)
Modification: phosphorylation
Protein name: Cyclin-dependent kinase-like 5

Substrates and sites (the sources may list a subunit or partner of the modifying enzyme):
1. Amph: Ser293 [PhosphoSite, SIGNOR; PMID 23651931]
2. Arhgef2: Ser122 [PhosphoSite]
3. Cdkl5: Thr169 [SIGNOR; PMID 16935860]
4. Lrrc4c: Ser631 [SIGNOR; PMID 22922712]
5. Map1s: Ser786 [PhosphoSite]; Ser812 [PhosphoSite]
6. Mapre2: Ser222 [PhosphoSite]